RNA biosynthesis > RNA polymerase I-dependent transcription > TFIf basal transcription factor heterodimer > small subunit NRPA14
Glycine max, MapMan bin assignment (MapMan store resource 533)

Identifier: 15.2.5.1
Parent bin: RNA biosynthesis > RNA polymerase I-dependent transcription > TFIf basal transcription factor heterodimer

Genes assigned to this bin (2):
- LOC100814011 (uncharacterized LOC100814011)
- LOC100790461 (uncharacterized LOC100790461)
